# Inositol phosphate metabolism - Anaerococcus sp. AH8042_DFU013_CI05
KEGG pathway anz00562
Organism: Anaerococcus sp. AH8042_DFU013_CI05 (Prokaryotes > Bacteria > other Bacillota > Anaerococcus)
Genes are placed on KEGG's reference pathway by orthology. The organism may not use every step.
Only part of this genome's gene assignments is listed here.
Class: Metabolism > Carbohydrate metabolism

Reactions:
- Glycerone phosphate => D-Glyceraldehyde 3-phosphate. D-Glyceraldehyde 3-phosphate <=> Glycerone phosphate (R01015, EC 5.3.1.1). Catalysed by triosephosphate isomerase (TIM): tpiA (ACKRLN_02690).
